Organism: Digitaria exilis
Source: MapMan bin assignment (PLAZA 5.0)

Genes assigned to this bin (8):
Dexi7A01G0020360, Dexi7B01G0021120, Dexi8A01G0015960, Dexi8B01G0014170, Dexi9A01G0024610, Dexi9A01G0039270, Dexi9B01G0023550, Dexi9B01G0038250

MapMan bin: Photosynthesis > photophosphorylation > photosystem II > photosynthetic acclimation > acclimation factor activities > light-responsive regulatory protein (SEP)
Identifier: 1.1.1.5.5.3
Parent bin: Photosynthesis > photophosphorylation > photosystem II > photosynthetic acclimation > acclimation factor activities
